A KEGG organism pathway
Organism: Rhodothermus marinus DSM 4252 (Prokaryotes > Bacteria > Rhodothermota > Rhodothermus)
Projected from a reference pathway through KEGG orthologs, so not all of it need apply to this organism.

## Reactions
- 3-Hydroxy-3-(4-methylpent-3-en-1-yl)glutaryl-CoA => 7-Methyl-3-oxo-6-octenoyl-CoA. 3-Hydroxy-3-(4-methylpent-3-en-1-yl)glutaryl-CoA <=> 7-Methyl-3-oxo-6-octenoyl-CoA + Acetate (R08090, EC 4.1.3.4). Catalysed by hydroxymethylglutaryl-CoA lyase: Rmar_2658.
- 7-Methyl-3-oxo-6-octenoyl-CoA => 5-Methylhex-4-enoyl-CoA. 7-Methyl-3-oxo-6-octenoyl-CoA + CoA <=> 5-Methylhex-4-enoyl-CoA + Acetyl-CoA (R08091, EC 2.3.1.16). Catalysed by acetyl-CoA acyltransferase: Rmar_1706.
- (2E)-5-Methylhexa-2,4-dienoyl-CoA => 3-Hydroxy-5-methylhex-4-enoyl-CoA. (2E)-5-Methylhexa-2,4-dienoyl-CoA + H2O <=> 3-Hydroxy-5-methylhex-4-enoyl-CoA (R08093, EC 4.2.1.17). Catalysed by 3-hydroxyacyl-CoA dehydrogenase / enoyl-CoA hydratase / 3-hydroxybutyryl-CoA epimerase: Rmar_1469.
- 3-Hydroxy-5-methylhex-4-enoyl-CoA => 5-Methyl-3-oxo-4-hexenoyl-CoA. 3-Hydroxy-5-methylhex-4-enoyl-CoA + NAD+ <=> 5-Methyl-3-oxo-4-hexenoyl-CoA + NADH + H+ (R08094, EC 1.1.1.35). Catalysed by 3-hydroxyacyl-CoA dehydrogenase / enoyl-CoA hydratase / 3-hydroxybutyryl-CoA epimerase: Rmar_1469.
- 5-Methyl-3-oxo-4-hexenoyl-CoA => 3-Methylcrotonyl-CoA. 5-Methyl-3-oxo-4-hexenoyl-CoA + CoA <=> 3-Methylcrotonyl-CoA + Acetyl-CoA (R08095, EC 2.3.1.16). Catalysed by acetyl-CoA acyltransferase: Rmar_1706.
- cis-2-Methyl-5-isopropylhexa-2,5-dienoyl-CoA => 3-Hydroxy-2,6-dimethyl-5-methylene-heptanoyl-CoA. cis-2-Methyl-5-isopropylhexa-2,5-dienoyl-CoA + H2O <=> 3-Hydroxy-2,6-dimethyl-5-methylene-heptanoyl-CoA (R06411, EC 4.2.1.17). Catalysed by 3-hydroxyacyl-CoA dehydrogenase / enoyl-CoA hydratase / 3-hydroxybutyryl-CoA epimerase: Rmar_1469.
- trans-2-Methyl-5-isopropylhexa-2,5-dienoyl-CoA => 3-Hydroxy-2,6-dimethyl-5-methylene-heptanoyl-CoA. trans-2-Methyl-5-isopropylhexa-2,5-dienoyl-CoA + H2O <=> 3-Hydroxy-2,6-dimethyl-5-methylene-heptanoyl-CoA (R06412, EC 4.2.1.17). Catalysed by 3-hydroxyacyl-CoA dehydrogenase / enoyl-CoA hydratase / 3-hydroxybutyryl-CoA epimerase: Rmar_1469.
- Links (R)-(+)-Citronellal and Citronellate. (R)-(+)-Citronellal + NAD+ + H2O <=> Citronellate + NADH + H+ (R08087, EC 1.2.1.-). Catalysed by citronellol/citronellal dehydrogenase: Rmar_2203.
- Links (S)-(-)-Citronellal and Citronellate. (S)-(-)-Citronellal + NAD+ + H2O <=> Citronellate + NADH + H+ (R08096, EC 1.2.1.-). Catalysed by citronellol/citronellal dehydrogenase: Rmar_2203.
- Links beta-Citronellol and (R)-(+)-Citronellal. beta-Citronellol + NAD+ <=> (R)-(+)-Citronellal + NADH + H+ (R10125, EC 1.1.1.-). Catalysed by citronellol/citronellal dehydrogenase: Rmar_2203.
- Links (-)-Citronellol and (S)-(-)-Citronellal. (-)-Citronellol + NAD+ <=> (S)-(-)-Citronellal + NADH + H+ (R10126, EC 1.1.1.-). Catalysed by citronellol/citronellal dehydrogenase: Rmar_2203.

Name of this pathway: Pinene, camphor and geraniol degradation - Rhodothermus marinus DSM 4252
KEGG pathway rmr00907
Class: Metabolism > Metabolism of terpenoids and polyketides
